A KEGG organism pathway
Organism: Haloarcula marismortui ATCC 33800 (Prokaryotes > Archaea > Methanobacteriota > Haloarcula)
Derived from the reference map by orthology, which does not show that the pathway is active here.

Genes:
rpsB (KDQ40_09365): 30S ribosomal protein S2 [K02967]
KDQ40_02655: 30S ribosomal protein S3 [K02982]
KDQ40_09415: 30S ribosomal protein S4 [K02986]
KDQ40_02725: 30S ribosomal protein S5 [K02988]
KDQ40_15185: 30S ribosomal protein S7 [K02992]
KDQ40_02700: 30S ribosomal protein S8 [K02994]
KDQ40_09385: 30S ribosomal protein S9 [K02996]
rpsJ (KDQ40_15260): 30S ribosomal protein S10 [K02946]
KDQ40_09410: 30S ribosomal protein S11 [K02948]
KDQ40_15180: 30S ribosomal protein S12 [K02950]
KDQ40_09420: 30S ribosomal protein S13 [K02952]
KDQ40_02695: 30S ribosomal protein S14 [K02954]
KDQ40_03395: 30S ribosomal protein S15 [K02956]
KDQ40_02670: 30S ribosomal protein S17 [K02961]
KDQ40_02645: 30S ribosomal protein S19 [K02965]
KDQ40_03380: 30S ribosomal protein S3ae [K02984]
KDQ40_02685: 30S ribosomal protein S4e [K02987]
KDQ40_15935: 30S ribosomal protein S6e [K02991]
KDQ40_03035: 30S ribosomal protein S8e [K02995]
KDQ40_09440: 30S ribosomal protein S17e [K02962]
KDQ40_14660: 30S ribosomal protein S24e [K02974]
KDQ40_09875: 30S ribosomal protein S27e [K02978]
KDQ40_14655: 30S ribosomal protein S27ae [K02977]
KDQ40_09220: 30S ribosomal protein S28e [K02979]
KDQ40_03455: 50S ribosomal protein L1 [K02863]
KDQ40_02640: 50S ribosomal protein L2 [K02886]
rpl3p (KDQ40_02625): 50S ribosomal protein L3 [K02906]
KDQ40_02690: 50S ribosomal protein L5 [K02931]
KDQ40_02705: 50S ribosomal protein L6 [K02933]
KDQ40_03450: 50S ribosomal protein L10 [K02864]
KDQ40_03460: 50S ribosomal protein L11 [K02867]
rpl12p (KDQ40_03445): 50S ribosomal protein P1 [K02869]
KDQ40_09390: 50S ribosomal protein L13 [K02871]
KDQ40_02675: 50S ribosomal protein L14 [K02874]
KDQ40_02735: uL15 family ribosomal protein [K02876]
KDQ40_02720: 50S ribosomal protein L18 [K02881]
KDQ40_02650: 50S ribosomal protein L22 [K02890]
KDQ40_02635: 50S ribosomal protein L23 [K02892]
rplX (KDQ40_02680): 50S ribosomal protein L24 [K02895]
rpmC (KDQ40_02660): 50S ribosomal protein L29 [K02904]
rpmD (KDQ40_02730): 50S ribosomal protein L30 [K02907]
rpl4p (KDQ40_02630): 50S ribosomal protein L4 [K02930]
rpl7ae (KDQ40_09225): 50S ribosomal protein L7Ae [K02936]
KDQ40_15370: 50S ribosomal protein L16 [K02866]
KDQ40_00570: 50S ribosomal protein L15e [K02877]
KDQ40_09395: 50S ribosomal protein L18e [K02883]
KDQ40_02715: 50S ribosomal protein L19e [K02885]
KDQ40_08480: 50S ribosomal protein L21e [K02889]
KDQ40_09215: 50S ribosomal protein L24e [K02896]
KDQ40_11855: 50S ribosomal protein L31e [K02910]
KDQ40_02710: 50S ribosomal protein L32e [K02912]
KDQ40_06270: 50S ribosomal protein L37e [K02922]
KDQ40_02345: 50S ribosomal protein L37ae [K02921]
KDQ40_11860: 50S ribosomal protein L39e [K02924]
KDQ40_12715: 50S ribosomal protein L40e [K02927]
KDQ40_09870: 50S ribosomal protein L44e [K02929]
KDQ40_11835: 50S ribosomal protein L18a [K02944]
KDQ40_12515: 16S ribosomal RNA [K01977]
KDQ40_04280: 23S ribosomal RNA [K01980]
rrf (KDQ40_19210): 5S ribosomal RNA [K01985]

The pathway described above: Ribosome - Haloarcula marismortui ATCC 33800
KEGG pathway hsin03010
Class: Genetic Information Processing > Translation
